Organism: Komagataeibacter swingsii. Proteins placed by automatic annotation (unreviewed entries).

Sub-pathway: malonyl-CoA from acetyl-CoA
Step 1 of 1: biotin carboxylase (EC 6.3.4.14). Genes: accC (CFR76_05415, A0A2V4R392), accC (CFR76_12855, A0A2V4RIT7)
  N(6)-biotinyl-L-lysyl-[protein] + hydrogencarbonate + ATP = N(6)-carboxybiotinyl-L-lysyl-[protein] + ADP + phosphate + H(+) [RHEA:13501]
Step 1 of 1: acetyl-CoA carboxytransferase (EC 2.1.3.15). Genes: accD (CFR76_05130, A0A2V4R0D0), accA (CFR76_06160, A0A2V4RRI0)
  N(6)-carboxybiotinyl-L-lysyl-[protein] + acetyl-CoA = N(6)-biotinyl-L-lysyl-[protein] + malonyl-CoA [RHEA:54728]

Pathway: malonyl-CoA biosynthesis (lipid metabolism) in Komagataeibacter swingsii.
